Reactions with no subsystem in Pseudomonas syringae pv syringae B728a
Subsystem of EMBL GEMs Pseudomonas syringae pv syringae B728a, a genome-scale metabolic model of Pseudomonas syringae pv syringae B728a. It holds 16 reactions and 11 genes.

- Nicotinamide adenine dinucleotide + 1-Propanol ⇌ H+ + Nicotinamide adenine dinucleotide - reduced + Propanal in the cytosol. Alcohol dehydrogenase (propanol) (EC 1.1.1.202), encoded by YP_235819.1.
- Arsenate + Reduced thioredoxin → Arsenite + H2O + Oxidized thioredoxin in the cytosol. Arsenate reductase (thioredoxin) (EC 1.20.4.4), encoded by YP_234590.1.
- O-Acetyl-L-serine + Thiosulfate → Acetate + S-Sulfo-L-cysteine in the cytosol. CYSS2 (EC 2.5.1.47), encoded by YP_236767.1.
- L-Homocysteine + L-Serine → H2O + L Cystathionine in the cytosol. Cystathionine b synthase, encoded by YP_237389.1.
- H2O + L Cystathionine → 2-Oxobutanoate + L-Cysteine + Ammonium in the cytosol. Cystathionine g lyase, no gene assigned.
- L-Cysteine + H+ + Nicotinamide adenine dinucleotide phosphate - reduced → L-Alanine + Hydrogen sulfide + Nicotinamide adenine dinucleotide phosphate in the cytosol. Cysteine lyase (nadph), encoded by YP_235046.1.
- 0.000215957 10-Formyltetrahydrofolate + 0.497466 L-Alanine + 0.000215957 S-Adenosyl-L-methionine + 0.286451 L-Arginine + 0.233442 L-Asparagine + 0.233442 L-Aspartate + 52.4155 ATP + 0.00504062 Calcium + 0.00504062 Chloride + 0.000557809 Coenzyme A + 9.68419e-05 Co2+ + 0.129292 CTP + 0.000686609 Cu2+ + 0.0886878 L-Cysteine + 0.0253397 DATP + 0.0261638 DCTP + 0.0261638 DGTP + 0.0253397 DTTP + 0.000215957 Flavin adenine dinucleotide oxidized + 0.00650293 Fe2+ + 0.00756142 Fe3+ + 0.254849 L-Glutamine + 0.254849 L-Glutamate + 0.59329 Glycine + 0.208303 GTP + 47.0666 H2O + 0.0917461 L-Histidine + 0.281354 L-Isoleucine + 0.189029 Potassium + 0.436303 L-Leucine + 0.332324 L-Lysine + 0.148832 L-Methionine + 0.00840103 Magnesium + 0.000215957 5,10-Methylenetetrahydrofolate + 0.000669178 Mn2+ + 9.68419e-05 Menaquinol 8 + 0.00177318 Nicotinamide adenine dinucleotide + 0.000432883 Nicotinamide adenine dinucleotide phosphate + 0.179414 L-Phenylalanine + 0.214074 L-Proline + 0.000215957 Pyridoxal 5'-phosphate + 0.000215957 Riboflavin + 0.208977 L-Serine + 0.004201 Sulfate + 0.000215957 5,6,7,8-Tetrahydrofolate + 0.000215957 Thiamine diphosphate + 0.245675 L-Threonine + 0.0550478 L-Tryptophan + 0.133541 L-Tyrosine + 0.0968419 Undecaprenyl-diphospho-N-acetylmuramoyl-(N-acetylglucosamine)-L-ala-D-glu-meso-2,6-diaminopimeloyl-D-ala-D-ala + 0.139553 UTP + 0.409798 L-Valine + 0.000330231 Zinc → 52.2462 ADP + 52.2462 H+ + 52.242 Phosphate + 0.749462 Diphosphate in the cytosol. Biomass reaction, no gene assigned.
- Glutaredoxin (oxidized) + 2 Reduced glutathione → Glutaredoxin (reduced) + Oxidized glutathione in the cytosol. Glutaredoxin reductase (EC 1.8.4.2), encoded by YP_236966.1 or YP_237948.1.
- 3-Oxohexanoyl-CoA + Coenzyme A → Acetyl-CoA + Butanoyl-CoA in the cytosol. 3-ketoacyl-CoA thiolase (EC 2.3.1.9), encoded by YP_233753.1 or YP_236103.1 or YP_236359.1.
- Acetoacetyl-CoA + Acetyl-CoA + H2O → Coenzyme A + H+ + Hydroxymethylglutaryl CoA in the cytosol. Hydroxymethylglutaryl CoA synthase (ir) (EC 2.3.3.10), no gene assigned.
- 3-Oxooctanoyl-CoA + Coenzyme A → Acetyl-CoA + Hexanoyl-CoA (n-C6:0CoA) in the cytosol. 3-ketoacyl-CoA thiolase (EC 2.3.1.9), encoded by YP_233753.1 or YP_236359.1.
- 3-Oxodecanoyl-CoA + Coenzyme A → Acetyl-CoA + Octanoyl-CoA (n-C8:0CoA) in the cytosol. 3-ketoacyl-CoA thiolase (EC 2.3.1.9), encoded by YP_233753.1 or YP_236359.1.
- 3-Oxododecanoyl-CoA + Coenzyme A → Acetyl-CoA + Decanoyl-CoA (n-C10:0CoA) in the cytosol. 3-ketoacyl-CoA thiolase (EC 2.3.1.9), encoded by YP_233753.1 or YP_236359.1.
- 3-Oxotetradecanoyl-CoA + Coenzyme A → Acetyl-CoA + Dodecanoyl-CoA (n-C12:0CoA) in the cytosol. 3-ketoacyl-CoA thiolase (EC 2.3.1.9), encoded by YP_233753.1 or YP_236359.1.
- 3-Oxohexadecanoyl-CoA + Coenzyme A → Acetyl-CoA + Tetradecanoyl-CoA (n-C14:0CoA) in the cytosol. 3-ketoacyl-CoA thiolase (EC 2.3.1.9), encoded by YP_233753.1 or YP_236359.1.
- D-Fructose → D-Glucose in the cytosol. Xylose isomerase (EC 5.3.1.5), encoded by YP_235955.1.